Organism: Roseobacter litoralis Och 149, genome GCF_000154785.2 (Alphaproteobacteria); 7 of 12 orthologous groups of one pathway present.

- RlmE, 23S rRNA U2552 (ribose-2'-O)-methylase RlmE/FtsJ (COG0293; EC 2.1.1.166): RLO149_RS06675 (WP_013961317.1, 240 aa)
  uridine(2552) in 23S rRNA + S-adenosyl-L-methionine = 2'-O-methyluridine(2552) in 23S rRNA + S-adenosyl-L-homocysteine + H(+)
- RlmF, 23S rRNA A1618 N6-methylase RlmF (COG3129; EC 2.1.1.181): RLO149_RS04290 (WP_044025531.1, 308 aa)
  adenosine(1618) in 23S rRNA + S-adenosyl-L-methionine = N(6)-methyladenosine(1618) in 23S rRNA + S-adenosyl-L-homocysteine + H(+)
- RlmH, 23S rRNA pseudoU1915 N3-methylase RlmH (COG1576; EC 2.1.1.177): RLO149_RS00405 (WP_013960059.1, 156 aa)
  pseudouridine(1915) in 23S rRNA + S-adenosyl-L-methionine = N(3)-methylpseudouridine(1915) in 23S rRNA + S-adenosyl-L-homocysteine + H(+)
- RlmJ, 23S rRNA A2030 N6-methylase RlmJ (COG2961; EC 2.1.1.266): RLO149_RS04815 (WP_013960949.1, 263 aa)
  adenosine(2030) in 23S rRNA + S-adenosyl-L-methionine = N(6)-methyladenosine(2030) in 23S rRNA + S-adenosyl-L-homocysteine + H(+)
- RlmK, 23S rRNA G2069 N7-methylase RlmK or C1962 C5-methylase RlmI (COG1092; EC 2.1.1.264): RLO149_RS07965 (WP_013961567.1, 407 aa)
  guanosine(2069) in 23S rRNA + S-adenosyl-L-methionine = N(2)-methylguanosine(2069) in 23S rRNA + S-adenosyl-L-homocysteine + H(+)
- RlmN, 23S rRNA A2503 and tRNA A37 adenine C2-methylase RlmN (COG0820; EC 2.1.1.192): RLO149_RS21320 (WP_013964158.1, 394 aa)
  (1) adenosine(2503) in 23S rRNA + 2 reduced [2Fe-2S]-[ferredoxin] + 2 S-adenosyl-L-methionine = 2-methyladenosine(2503) in 23S rRNA + 5'-deoxyadenosine + L-methionine + 2 oxidized [2Fe-2S]-[ferredoxin] + S-adenosyl-L-homocysteine. (2) adenosine(37) in tRNA + 2 reduced [2Fe-2S]-[ferredoxin] + 2 S-adenosyl-L-methionine = 2-methyladenosine(37) in tRNA + 5'-deoxyadenosine + L-methionine + 2 oxidized [2Fe-2S]-[ferredoxin] + S-adenosyl-L-homocysteine
- RluA, 23S rRNA- or tRNA-specific pseudouridine synthase RluA (COG0564; EC 5.4.99.28;EC 5.4.99.29): RLO149_RS14125 (WP_013962777.1, 342 aa), RLO149_RS16230 (WP_013963184.1, 346 aa), RLO149_RS18955 (WP_013963692.1, 215 aa)
  uridine(32) in tRNA = pseudouridine(32) in tRNA; uridine(746) in 23S rRNA = pseudouridine(746) in 23S rRNA
Not found in this genome: RlmL (COG0116), RlmM (COG2933), RlhA (COG0826), MrnC (COG1939), YhaM (COG3481)

Pathway or system: 23S rRNA modification.
